ANAPC13: predicted functional interactions
Reactome functional interaction network. Organism: Homo sapiens.

ANAPC13 has a predicted functional interaction (classifier score) with ANAPC16 (0.94), FBXO5 (0.89), MAD2L1 (0.89), NEK2 (0.89), SKA3 (0.89), UBE2C (0.89), USP37 (0.89).